Glyoxylate cycle in Sulfurospirillum halorespirans DSM 13726

Class: Carbohydrate metabolism. Proteins placed by automatic annotation (unreviewed entries).

Sub-pathway: (S)-malate from isocitrate
Step 2 of 2: malate synthase (EC 2.3.3.9). Genes: glcB (SHALO_0137, A0A1D7TGC9)
  glyoxylate + acetyl-CoA + H2O = (S)-malate + CoA + H(+) [RHEA:18181]
